Pathway: Aminoacyl-tRNA biosynthesis - Pyrobaculum arsenaticum
KEGG pathway pas00970
Organism: Pyrobaculum arsenaticum (Prokaryotes > Archaea > Thermoproteota > Pyrobaculum)
Projected from a reference pathway through KEGG orthologs, so not all of it need apply to this organism.
Class: Genetic Information Processing > Translation

Reactions:
- L-Tyrosine => L-Tyrosyl-tRNA(Tyr). ATP + L-Tyrosine + tRNA(Tyr) <=> AMP + Diphosphate + L-Tyrosyl-tRNA(Tyr) (R02918, EC 6.1.1.1). Catalysed by tyrosyl-tRNA synthetase: Pars_2108, Pars_2290.
- L-Alanine => L-Alanyl-tRNA. ATP + L-Alanine + tRNA(Ala) <=> AMP + Diphosphate + L-Alanyl-tRNA (R03038, EC 6.1.1.7). Catalysed by alanyl-tRNA synthetase: Pars_2228.
- L-Arginine => L-Arginyl-tRNA(Arg). ATP + L-Arginine + tRNA(Arg) <=> AMP + Diphosphate + L-Arginyl-tRNA(Arg) (R03646, EC 6.1.1.19). Catalysed by arginyl-tRNA synthetase: Pars_1756.
- L-Aspartate => L-Aspartyl-tRNA(Asn). ATP + L-Aspartate + tRNA(Asn) <=> AMP + Diphosphate + L-Aspartyl-tRNA(Asn) (R03647, EC 6.1.1.23). Catalysed by nondiscriminating aspartyl-tRNA synthetase: Pars_2350.
- L-Asparagine => L-Asparaginyl-tRNA(Asn). ATP + L-Asparagine + tRNA(Asn) <=> AMP + Diphosphate + L-Asparaginyl-tRNA(Asn) (R03648, EC 6.1.1.22). Catalysed by asparaginyl-tRNA synthetase: Pars_1097, Pars_1342.
- L-Asparaginyl-tRNA(Asn) => L-Aspartyl-tRNA(Asn). L-Asparaginyl-tRNA(Asn) + L-Glutamate + Orthophosphate + ADP <=> L-Aspartyl-tRNA(Asn) + L-Glutamine + ATP + H2O (R04212, EC 6.3.5.6). Catalysed by aspartyl-tRNA(Asn)/glutamyl-tRNA(Gln) amidotransferase subunit A: Pars_0638.
- L-Cysteine => L-Cysteinyl-tRNA(Cys). ATP + L-Cysteine + tRNA(Cys) <=> AMP + Diphosphate + L-Cysteinyl-tRNA(Cys) (R03650, EC 6.1.1.16). Catalysed by cysteinyl-tRNA synthetase: Pars_0065.
- Glutaminyl-tRNA => L-Glutamyl-tRNA(Gln). Glutaminyl-tRNA + L-Glutamate + Orthophosphate + ADP <=> L-Glutamyl-tRNA(Gln) + L-Glutamine + ATP + H2O (R03905, EC 6.3.5.7). Catalysed by aspartyl-tRNA(Asn)/glutamyl-tRNA(Gln) amidotransferase subunit A: Pars_0638; glutamyl-tRNA(Gln) amidotransferase subunit E: Pars_1379; glutamyl-tRNA(Gln) amidotransferase subunit D: Pars_0731.
- Glycine => Glycyl-tRNA(Gly). ATP + Glycine + tRNA(Gly) <=> AMP + Diphosphate + Glycyl-tRNA(Gly) (R03654, EC 6.1.1.14). Catalysed by glycyl-tRNA synthetase: Pars_1821.
- L-Histidine => L-Histidyl-tRNA(His). ATP + L-Histidine + tRNA(His) <=> AMP + Diphosphate + L-Histidyl-tRNA(His) (R03655, EC 6.1.1.21). Catalysed by histidyl-tRNA synthetase: Pars_0658.
- L-Isoleucine => L-Isoleucyl-tRNA(Ile). ATP + L-Isoleucine + tRNA(Ile) <=> AMP + Diphosphate + L-Isoleucyl-tRNA(Ile) (R03656, EC 6.1.1.5). Catalysed by isoleucyl-tRNA synthetase: Pars_1993.
- L-Leucine => L-Leucyl-tRNA. ATP + L-Leucine + tRNA(Leu) <=> AMP + Diphosphate + L-Leucyl-tRNA (R03657, EC 6.1.1.4). Catalysed by leucyl-tRNA synthetase: Pars_0260.
- L-Lysine => L-Lysyl-tRNA. ATP + L-Lysine + tRNA(Lys) <=> AMP + Diphosphate + L-Lysyl-tRNA (R03658, EC 6.1.1.6). Catalysed by lysyl-tRNA synthetase, class II: Pars_0707.
- L-Methionine => L-Methionyl-tRNA. ATP + L-Methionine + tRNA(Met) <=> AMP + Diphosphate + L-Methionyl-tRNA (R03659, EC 6.1.1.10). Catalysed by methionyl-tRNA synthetase: Pars_1317.
- L-Phenylalanine => L-Phenylalanyl-tRNA(Phe). ATP + L-Phenylalanine + tRNA(Phe) <=> AMP + Diphosphate + L-Phenylalanyl-tRNA(Phe) (R03660, EC 6.1.1.20). Catalysed by phenylalanyl-tRNA synthetase alpha chain: Pars_0400; phenylalanyl-tRNA synthetase beta chain: Pars_1836.
- L-Proline => L-Prolyl-tRNA(Pro). ATP + L-Proline + tRNA(Pro) <=> AMP + Diphosphate + L-Prolyl-tRNA(Pro) (R03661, EC 6.1.1.15). Catalysed by prolyl-tRNA synthetase: Pars_0803.
- L-Serine => L-Seryl-tRNA(Ser). ATP + L-Serine + tRNA(Ser) <=> AMP + Diphosphate + L-Seryl-tRNA(Ser) (R03662, EC 6.1.1.11). Catalysed by seryl-tRNA synthetase: Pars_1667.
- L-Threonine => L-Threonyl-tRNA(Thr). ATP + L-Threonine + tRNA(Thr) <=> AMP + Diphosphate + L-Threonyl-tRNA(Thr) (R03663, EC 6.1.1.3). Catalysed by threonyl-tRNA synthetase: Pars_0746.
- L-Tryptophan => L-Tryptophanyl-tRNA(Trp). ATP + L-Tryptophan + tRNA(Trp) <=> AMP + Diphosphate + L-Tryptophanyl-tRNA(Trp) (R03664, EC 6.1.1.2). Catalysed by tryptophanyl-tRNA synthetase: Pars_1612.
- L-Valine => L-Valyl-tRNA(Val). ATP + L-Valine + tRNA(Val) <=> AMP + Diphosphate + L-Valyl-tRNA(Val) (R03665, EC 6.1.1.9). Catalysed by valyl-tRNA synthetase: Pars_1497.
- L-Aspartate => L-Aspartyl-tRNA(Asp). tRNA(Asp) + L-Aspartate + ATP <=> L-Aspartyl-tRNA(Asp) + Diphosphate + AMP (R05577, EC 6.1.1.23). Catalysed by nondiscriminating aspartyl-tRNA synthetase: Pars_2350.
- L-Glutamate => L-Glutamyl-tRNA(Glu). tRNA(Glu) + L-Glutamate + ATP <=> L-Glutamyl-tRNA(Glu) + Diphosphate + AMP (R05578, EC 6.1.1.17). Catalysed by glutamyl-tRNA synthetase: Pars_1338.
- L-Serine => L-Seryl-tRNA(Sec). ATP + L-Serine + tRNA(Sec) <=> AMP + Diphosphate + L-Seryl-tRNA(Sec) (R08218, EC 6.1.1.11). Catalysed by seryl-tRNA synthetase: Pars_1667.

Other genes on the map:
- Pars_R0011: tRNA-Ala [K14218]
- Pars_R0022: tRNA-Ala [K14218]
- Pars_R0036: tRNA-Ala [K14218]
- Pars_R0003: tRNA-Arg [K14219]
- Pars_R0012: tRNA-Arg [K14219]
- Pars_R0025: tRNA-Arg [K14219]
- Pars_R0037: tRNA-Asn [K14220]
- Pars_R0040: tRNA-Asp [K14221]
- Pars_R0019: tRNA-Gln [K14223]
- Pars_R0021: tRNA-Gln [K14223]
- Pars_R0001: tRNA-Glu [K14224]
- Pars_R0006: tRNA-Glu [K14224]
- Pars_R0015: tRNA-Gly [K14225]
- Pars_R0029: tRNA-Gly [K14225]
- Pars_R0016: tRNA-His [K14226]
- Pars_R0024: tRNA-Ile [K14227]
- Pars_R0005: tRNA-Leu [K14228]
- Pars_R0020: tRNA-Leu [K14228]
- Pars_R0023: tRNA-Leu [K14228]
- Pars_R0028: tRNA-Leu [K14228]
- Pars_R0042: tRNA-Leu [K14228]
- Pars_R0027: tRNA-Lys [K14229]
- Pars_R0034: tRNA-Lys [K14229]
- Pars_R0013: tRNA-Met [K14230]
- Pars_R0014: tRNA-Phe [K14231]
- Pars_R0043: tRNA-Met [K14231]
- Pars_R0018: tRNA-Pro [K14232]
- Pars_R0035: tRNA-Pro [K14232]
- Pars_R0045: tRNA-Pro [K14232]
- Pars_R0010: tRNA-OTHER [K14233]
- Pars_R0030: tRNA-Ser [K14233]
- Pars_R0031: tRNA-Ser [K14233]
- Pars_R0017: tRNA-Thr [K14234]
- Pars_R0032: tRNA-Trp [K14235]
- Pars_R0004: pseudogene [K14236]
- Pars_R0009: tRNA-Val [K14237]
- Pars_R0033: tRNA-Val [K14237]
- [EC:6.3.5.7]
